S-adenosyl-L-methionine biosynthesis in Rhodococcus gordoniae

Class: Amino-acid biosynthesis. Proteins placed by automatic annotation (unreviewed entries).

Sub-pathway: S-adenosyl-L-methionine from L-methionine
Step 1 of 1: methionine adenosyltransferase (EC 2.5.1.6). Genes: metK (NCTC13296_00670, A0A379LVE8)
  L-methionine + ATP + H2O = S-adenosyl-L-methionine + phosphate + diphosphate [RHEA:21080]
